DNA replication in Zalophus californianus

Class: Genetic information processing. Proteins placed by automatic annotation (unreviewed entries).

Member: ribonucleoside-diphosphate reductase (EC 1.17.4.1). Genes: RRM1 (A0A6J2BWR0)
  a 2'-deoxyribonucleoside 5'-diphosphate + [thioredoxin]-disulfide + H2O = a ribonucleoside 5'-diphosphate + [thioredoxin]-dithiol [RHEA:23252]
